A KEGG organism pathway
Organism: Armigeres subalbatus (Eukaryotes > Animals > Insects > Diptera)
The steps and any description are KEGG's general ones. This genome's genes are matched to them by orthology.

Genes:
* 134210033: phospholipid-transporting ATPase ABCA3-like [K05643]
* 134210036: phospholipid-transporting ATPase ABCA3-like [K05643]
* 134210040: phospholipid-transporting ATPase ABCA3-like [K05643]
* 134210044: phospholipid-transporting ATPase ABCA3-like [K05643]
* 134221063: phospholipid-transporting ATPase ABCA3-like [K05643]
* 134221065: phospholipid-transporting ATPase ABCA3-like [K05643]
* 134221086: phospholipid-transporting ATPase ABCA3-like [K05643]
* 134221251: phospholipid-transporting ATPase ABCA1-like [K05643]
* Eato (134226164): ATP-binding cassette sub-family A member 2 [K05643]
* 134227007: phospholipid-transporting ATPase ABCA3-like [K05643]
* 134226591: cholesterol transporter ABCA5-like [K05648]
* 134209362: mitochondrial potassium channel ATP-binding subunit [K05655]
* 134219092: ATP-binding cassette sub-family B member 10, mitochondrial [K05657]
* Mdr49 (134211331): multidrug resistance protein homolog 49 [K05658; EC 7.6.2.2]
* Hmt-1 (134226085): ATP-binding cassette sub-family B member 6 [K05661]
* ABCB7 (134209668): iron-sulfur clusters transporter ABCB7, mitochondrial isoform X1 [K05662]
* MRP (134212356): multidrug resistance-associated protein 1 isoform X1 [K05665; EC 7.6.2.3]
* 134213771: multidrug resistance-associated protein 1-like isoform X1 [K05665; EC 7.6.2.3]
* 134213772: multidrug resistance-associated protein 1-like [K05665; EC 7.6.2.3]
* 134213773: multidrug resistance-associated protein 1-like [K05665; EC 7.6.2.3]
* 134213774: multidrug resistance-associated protein 1-like isoform X1 [K05665; EC 7.6.2.3]
* 134213776: multidrug resistance-associated protein 1-like isoform X1 [K05665; EC 7.6.2.3]
* 134210354: probable multidrug resistance-associated protein lethal(2)03659 [K05673]
* Cftr (134220902): probable multidrug resistance-associated protein lethal(2)03659 isoform X1 [K05673]
* 134224902: ATP-binding cassette sub-family C member 4-like [K05673]
* 134226373: probable multidrug resistance-associated protein lethal(2)03659 [K05673]
* 134226851: ATP-binding cassette sub-family C member 4-like [K05673]
* 134226865: probable multidrug resistance-associated protein lethal(2)03659 [K05673]
* 134213648: ATP-binding cassette sub-family C member 10 [K05674]
* 134205030: ATP-binding cassette sub-family C member 12-like isoform X1 [K05672]
* ABCD (134205229): ATP-binding cassette sub-family D member 1 [K05676; EC 7.6.2.4]
* Pmp70 (134205662): ATP-binding cassette sub-family D member 3 [K05677; EC 7.6.2.4]
* 134203055: LOW QUALITY PROTEIN: ATP-binding cassette sub-family G member 4-like [K05679]
* 134203058: ATP-binding cassette sub-family G member 1-like [K05679]
* 134203929: LOW QUALITY PROTEIN: ATP-binding cassette subfamily G member 4-like [K05679]
* 134203937: ATP-binding cassette subfamily G member 4-like [K05679]
* 134203942: ATP-binding cassette sub-family G member 1-like [K05679]
* 134203945: ATP-binding cassette sub-family G member 1-like [K05679]
* 134203946: LOW QUALITY PROTEIN: ATP-binding cassette sub-family G member 1-like [K05679]
* 134203948: ATP-binding cassette sub-family G member 1-like [K05679]
* 134203949: ATP-binding cassette sub-family G member 1-like [K05679]
* 134203950: LOW QUALITY PROTEIN: ATP-binding cassette sub-family G member 4-like [K05679]
* 134211905: ATP-binding cassette sub-family G member 1 [K05679]
* 134212202: ATP-binding cassette sub-family G member 1 isoform X1 [K05679]
* 134213683: ATP-binding cassette sub-family G member 1 [K05679]
* 134218125: ATP-binding cassette sub-family G member 4-like isoform X1 [K05679]
* 134218127: ATP-binding cassette sub-family G member 1-like [K05679]
* 134218128: LOW QUALITY PROTEIN: ATP-binding cassette sub-family G member 1-like [K05679]
* 134220387: ATP-binding cassette subfamily G member 4 [K05679]
* Atet (134224359): ATP-binding cassette sub-family G member 1 isoform X1 [K05679]
* 134203927: ATP-binding cassette sub-family G member 4-like [K05680]
* 134203928: ATP-binding cassette sub-family G member 4-like [K05680]
* 134203930: ATP-binding cassette sub-family G member 4-like [K05680]
* 134203931: ATP-binding cassette sub-family G member 4-like [K05680]
* 134203941: ATP-binding cassette sub-family G member 1-like [K05680]
* 134203943: ATP-binding cassette sub-family G member 1-like [K05680]
* 134203944: LOW QUALITY PROTEIN: ATP-binding cassette sub-family G member 1-like [K05680]
* 134203951: ATP-binding cassette sub-family G member 4-like [K05680]
* 134213684: ATP-binding cassette sub-family G member 4 [K05680]
* 134225780: ATP-binding cassette sub-family G member 5 [K05683]
* 134203207: ATP-binding cassette sub-family G member 8 [K05684]

This pathway is ABC transporters - Armigeres subalbatus.
KEGG pathway asua02010
Class: Environmental Information Processing > Membrane transport
